One subsystem of AGORA2 Lactobacillus algidus CMTALT10, a genome-scale metabolic model of Lactobacillus algidus CMTALT10, version 2.01: 6 reactions and 1 gene.
Reactions are grouped by the subsystem they have in other AGORA2 strains.

reaction | equation | compartment | EC | gene rule | PMID
2-Acetolactate pyruvate-lyase (carboxylating) | (S)-2-Acetolactate + Thiamine diphosphate ⇌ Hydroxy ethyl Thiamin diphosphate + Pyruvate | cytoplasm | 2.2.1.6 | LALCM10_RS06685 | -
pyruvatethiamin diphosphate acetaldehydetransferase | proton + Pyruvate + Thiamine diphosphate → Carbon dioxide + Hydroxy ethyl Thiamin diphosphate | cytoplasm | 2.2.1.6 | LALCM10_RS06685 | -
L-leucine:NAD+ oxidoreductase(deaminating) | Water + L-leucine + Nicotinamide adenine dinucleotide ⇌ 4-methyl-2-oxopentanoate + proton + Nicotinamide adenine dinucleotide - reduced + Ammonium | cytoplasm | 1.4.1.9 | - | -
2-oxoisovalerate dehydrogenase (acylating; 4-methyl-2-oxopentaoate) | 4-methyl-2-oxopentanoate + Coenzyme A + Nicotinamide adenine dinucleotide ⇌ Carbon dioxide + Isovaleryl-CoA + Nicotinamide adenine dinucleotide - reduced | cytoplasm | 1.2.1.25 | - | -
ile-L[c]:nad[c]+ oxidoreductase(deaminating) irreversible | Water + L-isoleucine + Nicotinamide adenine dinucleotide → 3-methyl-2-oxopentanoate + proton + Nicotinamide adenine dinucleotide - reduced + Ammonium | cytoplasm | - | - | -
2-oxoisovalerate dehydrogenase (acylating; 3-methyl-2-oxopentanoate) | 3-methyl-2-oxopentanoate + Coenzyme A + Nicotinamide adenine dinucleotide → 2-methylbutanoyl-CoA(4-) + Carbon dioxide + Nicotinamide adenine dinucleotide - reduced | cytoplasm | 1.2.1.25 | - | -

Subsystem: Valine, leucine, and isoleucine metabolism